Tetrahydrofolate biosynthesis in Leishmania braziliensis

Class: Cofactor biosynthesis. Proteins placed by automatic annotation (unreviewed entries).

Sub-pathway: 5,6,7,8-tetrahydrofolate from 7,8-dihydrofolate
Step 1 of 1: dihydrofolate reductase (EC 1.5.1.3); thymidylate synthase (EC 2.1.1.45). Genes: LBRM_06_0830 (A4H4P8)
  (6S)-5,6,7,8-tetrahydrofolate + NADP(+) = 7,8-dihydrofolate + NADPH + H(+) [RHEA:15009]
  dUMP + (6R)-5,10-methylene-5,6,7,8-tetrahydrofolate = 7,8-dihydrofolate + dTMP [RHEA:12104]
